Path2Models BMID000000140482: Inositol phosphate metabolism
Organism: Rickettsia slovaca (strain 13-B)
4 reactions and 1 gene.
The model assigns no subsystems; reactions are grouped by the KEGG pathway of their KEGG reaction, so a group may be only a fragment of its pathway. Arrows are two-way because the pipeline did not curate directions.

1. 1D-myo-Inositol 3-phosphate phosphohydrolase, EC 3.1.3.25
   H2O + 1D-myo-inositol 3-phosphate(2-) <=> myo-inositol + phosphate  (intracellular)
   Genes: RSL_RS01700

2. 1D-myo-Inositol 4-phosphate phosphohydrolase, EC 3.1.3.25
   H2O + 1D-myo-inositol 4-phosphate(2-) <=> myo-inositol + phosphate  (intracellular)
   Genes: RSL_RS01700

3. 1D-myo-Inositol 1-phosphate phosphohydrolase, EC 3.1.3.25
   H2O + 1D-myo-inositol 1-phosphate(2-) <=> myo-inositol + phosphate  (intracellular)
   Genes: RSL_RS01700

4. D-glyceraldehyde-3-phosphate aldose-ketose-isomerase, EC 5.3.1.1
   glycerone phosphate <=> D-glyceraldehyde 3-phosphate  (intracellular)